GDP-L-fucose biosynthesis via de novo pathway in Fischerella thermalis JSC-11

Class: Nucleotide-sugar biosynthesis. Proteins placed by automatic annotation (unreviewed entries).

Sub-pathway: GDP-L-fucose from GDP-alpha-D-mannose
Step 2 of 2: GDP-L-fucose synthase (EC 1.1.1.271). Genes: fcl (FJSC11DRAFT_0263, G6FN16)
  GDP-beta-L-fucose + NADP(+) = GDP-4-dehydro-alpha-D-rhamnose + NADPH + H(+) [RHEA:18885]
